One subsystem of Gut microbiome atlas model msp_1695, a genome-scale metabolic model of unclassified Clostridiales 2 (metagenomic species pangenome msp_1695): 7 reactions.
The model file names no subsystems; reactions are grouped by the subsystem or pathway that their identifiers have in BiGG, VMH, KEGG or MetaCyc, so a group may be only a fragment of its pathway.

1. L-Glutamate:NADP+ oxidoreductase (transaminating), EC 1.4.1.13
   NADPH + 2-Oxoglutarate + L-Glutamine + H+ -> NADP + 2 L-Glutamate  (cytosol)

2. L-Glutamate 1-carboxy-lyase, EC 4.1.1.15, 4.1.1.19
   L-Glutamate + H+ -> CO2 + GABA  (cytosol)

3. 4-Aminobutanoate:2-oxoglutarate aminotransferase, EC 2.6.1.19
   2-Oxoglutarate + GABA <-> L-Glutamate + 4-Oxobutanoate  (cytosol)

4. L-Aspartate:2-oxoglutarate aminotransferase, EC 2.6.1.1
   2-Oxoglutarate + L-Aspartate <-> L-Glutamate + Oxaloacetate  (cytosol)

5. L-Glutamate:NADP+ oxidoreductase (deaminating), EC 1.4.1.3, 1.4.1.4
   NADPH + NH3 + 2-Oxoglutarate + H+ -> H2O + NADP + L-Glutamate  (cytosol)

6. L-aspartate:L-glutamine amido-ligase (AMP-forming), EC 6.3.5.4
   H2O + ATP + L-Aspartate + L-Glutamine -> PPi + AMP + L-Glutamate + L-Asparagine  (cytosol)

7. L-Glutamine:D-fructose-6-phosphate aminotransferase (hexose, EC 2.6.1.16
   L-Glutamine + D-fructose-6-phosphate -> L-Glutamate + D-Glucosamine phosphate  (cytosol)

Subsystem: Alanine, aspartate and glutamate metabolism